Lipid metabolism > fatty acid biosynthesis > citrate shuttle > ATP-dependent citrate lyase heterodimer > beta chain
Olea europaea, MapMan bin assignment (PLAZA 5.0)

Identifier: 5.1.1.2.2
Parent bin: Lipid metabolism > fatty acid biosynthesis > citrate shuttle > ATP-dependent citrate lyase heterodimer

Genes assigned to this bin (3):
- Oeu019976.1
- Oeu051060.1
- Oeu001172.3
